Pathway: Cationic antimicrobial peptide (CAMP) resistance - Paracoccus sediminicola
KEGG pathway pdim01503
Organism: Paracoccus sediminicola (Prokaryotes > Bacteria > Alphaproteobacteria > Paracoccus)
Projected from a reference pathway through KEGG orthologs, so not all of it need apply to this organism.
Only part of this genome's gene assignments is listed here.
Class: Human Diseases > Drug resistance: antimicrobial

[Interactions and regulation (reference wiring, genes placed by orthology)]
- PAF18_08150 [prtC] inhibits LL-37.
- PAF18_03285 [acrA]/PAF18_11260 [acrA] binds PAF18_11265 [acrB].
- lpxA activates KDO2-lipid A.

[Genes]
- lpxA (PAF18_05465): UDP-N-acetylglucosamine acyltransferase [K00677; EC 2.3.1.129]
- PAF18_08150: M10 family metallopeptidase [K01406; EC 3.4.24.40]
- PAF18_03285: efflux RND transporter periplasmic adaptor subunit [K03585]
- PAF18_11260: efflux RND transporter periplasmic adaptor subunit [K03585]
- PAF18_11265: efflux RND transporter permease subunit [K18138]
